IMP biosynthesis via salvage pathway in Gemmatimonas aurantiaca T-27

Class: Purine metabolism. Proteins placed by automatic annotation (unreviewed entries).

Sub-pathway: IMP from hypoxanthine
Step 1 of 1: hypoxanthine phosphoribosyltransferase (EC 2.4.2.8). Genes: hpt (GAU_1392, C1A874)
  GMP + diphosphate = guanine + 5-phospho-alpha-D-ribose 1-diphosphate [RHEA:25424]
  IMP + diphosphate = hypoxanthine + 5-phospho-alpha-D-ribose 1-diphosphate [RHEA:17973]
